# snap_masked-scaffold07697-abinit-gene-0.4 targets (part 3 of 16)

Organism: Castanea mollissima
Source: PlantRegMap

Genes with the motif in their promoter, continued:
g7133, maker-scaffold02926-snap-gene-0.28, g22873, maker-scaffold00036-augustus-gene-1.34, augustus_masked-scaffold09411-abinit-gene-0.1, g4438, g69417, g51195, g161, g69677, g62505, maker-scaffold03618-augustus-gene-0.16, maker-scaffold01424-augustus-gene-0.36, snap_masked-scaffold02256-abinit-gene-0.18, g6955, g16602, g13534, g31561, augustus_masked-scaffold00602-abinit-gene-0.15, g9875, maker-scaffold06608-snap-gene-0.16, maker-scaffold15157-augustus-gene-0.2, augustus_masked-scaffold00213-abinit-gene-1.3, maker-scaffold01049-augustus-gene-0.38, g49779,
augustus_masked-scaffold33752-abinit-gene-0.0, g11124, g40822, g38645, g375, g2993, g64317, g38816, snap_masked-scaffold05673-abinit-gene-0.7, g75412, augustus_masked-scaffold21296-abinit-gene-0.0, g77738, g48557, g55943, g24602, snap_masked-scaffold01338-abinit-gene-0.32, augustus_masked-scaffold07552-abinit-gene-0.0, g48725, g72950, g76549, g1902, maker-scaffold03172-augustus-gene-0.20, maker-scaffold01930-augustus-gene-0.26, g24296, g18248,
g18278, g45768, g35268, maker-scaffold01736-augustus-gene-0.16, maker-scaffold00123-snap-gene-1.38, maker-scaffold09208-snap-gene-0.14, g27000, g41518, g15033, g10569, maker-scaffold10105-augustus-gene-0.7, g25744, g4458, maker-scaffold04146-augustus-gene-0.20, g61300, g579, maker-scaffold02104-augustus-gene-0.29, g61388, augustus_masked-scaffold17302-abinit-gene-0.0, g57136, g10937, g29270, maker-scaffold06006-snap-gene-0.10, g4301, snap_masked-scaffold26478-abinit-gene-0.3,
g38081, g40761, maker-scaffold16852-snap-gene-0.5, g18031, g32084, g67733, augustus_masked-scaffold02457-abinit-gene-0.6, maker-scaffold00154-augustus-gene-1.26, maker-scaffold05035-snap-gene-0.6, g41417, maker-scaffold01532-augustus-gene-0.21, g12546, augustus_masked-scaffold26073-abinit-gene-0.0, maker-scaffold02661-snap-gene-0.22, g24552, augustus_masked-scaffold34661-abinit-gene-0.0, snap_masked-scaffold20280-abinit-gene-0.2, maker-scaffold02043-augustus-gene-0.25, maker-scaffold02165-snap-gene-0.32, g7102, g1054, g42761, maker-scaffold08532-snap-gene-0.12, maker-scaffold01573-snap-gene-0.44, augustus_masked-scaffold07406-abinit-gene-0.3,
maker-scaffold29834-snap-gene-0.1, g4992, g32214, g59217, g10788, g66969, g23797, augustus_masked-scaffold04490-abinit-gene-0.0, maker-scaffold09965-augustus-gene-0.5, g2982, g7822, augustus_masked-scaffold04983-abinit-gene-0.2, maker-scaffold00413-snap-gene-0.45, g41740, g28187, maker-scaffold00017-snap-gene-1.65, g56506, g42094, maker-scaffold14158-augustus-gene-0.2, g49030, g19541, maker-scaffold07039-snap-gene-0.17, g35682, maker-scaffold09657-augustus-gene-0.7, maker-scaffold00489-augustus-gene-1.12,
maker-scaffold27645-snap-gene-0.6, augustus_masked-scaffold00967-abinit-gene-0.18, g25179, maker-scaffold01262-snap-gene-0.45, maker-scaffold13112-augustus-gene-0.3, g56072, augustus_masked-scaffold07932-abinit-gene-0.0, g16249, augustus_masked-scaffold23784-abinit-gene-0.0, g8162, g29543, g58732, maker-scaffold00321-snap-gene-1.11, g16585, g7791, g32792, snap_masked-scaffold04940-abinit-gene-0.10, g20425, g50225, g43177, g78295, augustus_masked-scaffold33649-abinit-gene-0.0, g18102, g34114, maker-scaffold00307-snap-gene-0.48,
augustus_masked-scaffold07622-abinit-gene-0.3, g56216, maker-scaffold01061-snap-gene-0.34, g25276, g41486, g33033, g31660, g45034, maker-scaffold03358-snap-gene-0.5, maker-scaffold01572-augustus-gene-0.32, g11763, g14254, g77496, maker-scaffold13372-augustus-gene-0.10, maker-scaffold00856-snap-gene-0.41, maker-scaffold18459-snap-gene-0.3, g21773, maker-scaffold25537-snap-gene-0.3, g11532, g47020, g20182, g61575, g53458, maker-scaffold06447-snap-gene-0.16, g56164,
maker-scaffold00519-augustus-gene-1.12, maker-scaffold14563-augustus-gene-0.4, g19764, maker-scaffold00247-augustus-gene-0.33, snap_masked-scaffold10914-abinit-gene-0.5, maker-scaffold20880-augustus-gene-0.6, maker-scaffold12485-augustus-gene-0.4, g5115, g2318, g23838, g6443, g34269, g781, g15498, g18295, maker-scaffold08966-snap-gene-0.12, g43793, augustus_masked-scaffold09694-abinit-gene-0.2, g6608, maker-scaffold13119-snap-gene-0.5, g27082, g73865, maker-scaffold01136-augustus-gene-0.36, maker-scaffold01457-snap-gene-0.47, g14142,
g51384, g71815, g4505, g13648, maker-scaffold00040-snap-gene-2.16, augustus_masked-scaffold10367-abinit-gene-0.0, g4073, snap_masked-scaffold01120-abinit-gene-0.23, g54903, g60963, g6437, g55528, maker-scaffold00362-snap-gene-1.12, maker-scaffold06881-snap-gene-0.12, snap_masked-scaffold04017-abinit-gene-0.14, maker-scaffold07461-augustus-gene-0.14, maker-scaffold00218-snap-gene-1.34, maker-scaffold12454-augustus-gene-0.10, snap_masked-scaffold00086-abinit-gene-1.25, g30207, g74254, maker-scaffold16360-snap-gene-0.6, g27564, g18116, g6941,
maker-scaffold02477-snap-gene-0.18, maker-scaffold05461-snap-gene-0.19, maker-scaffold01039-snap-gene-0.36, augustus_masked-scaffold04492-abinit-gene-0.5, g61242, g25593, g36358, augustus_masked-scaffold04349-abinit-gene-0.2, maker-scaffold04371-snap-gene-0.18, g35973, g59347, g46192, g65214, snap_masked-scaffold01671-abinit-gene-0.12, g40888, maker-scaffold01853-augustus-gene-0.20, g33716, g58828, g2336, maker-scaffold01304-snap-gene-0.31, maker-scaffold12285-augustus-gene-0.2, augustus_masked-scaffold02910-abinit-gene-0.0, g59264, g58029, maker-scaffold04137-augustus-gene-0.16,
maker-scaffold24171-snap-gene-0.3, g31831, g11928, g23284, g69178, augustus_masked-scaffold16022-abinit-gene-0.0, g61400, g37235, g41288, g9964, g64690, g66638, g65411, g54038, g13066, g38422, maker-scaffold01885-augustus-gene-0.35, g3482, g21955, g37705, augustus_masked-scaffold04984-abinit-gene-0.0, g58997, g8429, g46011, maker-scaffold00196-augustus-gene-1.26,
maker-scaffold06547-snap-gene-0.18, g28290, g3109, g64261, maker-scaffold04142-snap-gene-0.17, g67148, g10133, g18071, g52256, g64232, g13507, maker-scaffold08691-snap-gene-0.10, maker-scaffold13838-snap-gene-0.5, g792, maker-scaffold09246-snap-gene-0.9, maker-scaffold11698-snap-gene-0.14, g66253, g33045, g21419, g53837, g9535, g329, g67845, g47094, g1795,
g46733, g51305, snap_masked-scaffold03714-abinit-gene-0.11, g8652, augustus_masked-scaffold17786-abinit-gene-0.0, g24776, augustus_masked-scaffold12323-abinit-gene-0.0, g43915, g58432, augustus_masked-scaffold06496-abinit-gene-0.1, maker-scaffold00005-augustus-gene-1.40, g73589, g60067, g8947, maker-scaffold08141-augustus-gene-0.7, maker-scaffold00372-augustus-gene-0.39, g42219, g22033, g4638, maker-scaffold02162-snap-gene-0.26, snap_masked-scaffold08843-abinit-gene-0.1, maker-scaffold28358-augustus-gene-0.0, g36712, g14486, snap_masked-scaffold12396-abinit-gene-0.5,
g17730, maker-scaffold01636-snap-gene-0.45, maker-scaffold06412-snap-gene-0.19, maker-scaffold10296-augustus-gene-0.6, g35029, g56157, g48271, g34349, g43144, g56710, g79, g60752, g28734, g21152, maker-scaffold02165-snap-gene-0.31, g23282, g22940, g15430, maker-scaffold00024-augustus-gene-2.20, g53908, g9483, snap_masked-scaffold00751-abinit-gene-0.28, g34317, g52271, g32077,
g36716, maker-scaffold00573-snap-gene-0.35, augustus_masked-scaffold06634-abinit-gene-0.2, maker-scaffold11910-augustus-gene-0.13, augustus_masked-scaffold00062-abinit-gene-0.1, maker-scaffold01608-augustus-gene-0.33, augustus_masked-scaffold00326-abinit-gene-1.3, maker-scaffold20242-snap-gene-0.3, g38829, g28057, snap_masked-scaffold09305-abinit-gene-0.6, g17290, maker-scaffold11236-snap-gene-0.10, g69818, maker-scaffold04209-augustus-gene-0.16, g37746, maker-scaffold01401-snap-gene-0.24, snap_masked-scaffold10796-abinit-gene-0.12, g34731, g31738, augustus_masked-scaffold02520-abinit-gene-0.4, maker-scaffold08542-augustus-gene-0.12, g41596, augustus_masked-scaffold06470-abinit-gene-0.2, maker-scaffold00411-augustus-gene-0.23,
maker-scaffold00505-snap-gene-1.12, g30128, snap_masked-scaffold22954-abinit-gene-0.1, maker-scaffold20298-augustus-gene-0.4, g17439, g6402, g28848, augustus_masked-scaffold00840-abinit-gene-0.4, g24078, maker-scaffold04924-snap-gene-0.15, g52904, g62618, g8345, g9499, g36710, g71446, g1792, g21825, g44689, g15948, maker-scaffold00402-augustus-gene-1.22, maker-scaffold04232-snap-gene-0.25, maker-scaffold05166-augustus-gene-0.16, maker-scaffold03194-snap-gene-0.32, snap_masked-scaffold06057-abinit-gene-0.8,
g6511, g25059, augustus_masked-scaffold12254-abinit-gene-0.0, g28319, g32160, g30535, augustus_masked-scaffold00471-abinit-gene-0.1, g73863, snap_masked-scaffold01544-abinit-gene-0.18, augustus_masked-scaffold13619-abinit-gene-0.0, g40947, g16859, maker-scaffold08119-augustus-gene-0.14, g59682, maker-scaffold36219-augustus-gene-0.2, g51334, g9251, g49810, g18640, maker-scaffold01325-snap-gene-0.35, g56444, maker-scaffold00587-augustus-gene-0.35, augustus_masked-scaffold34386-abinit-gene-0.0, g16282, maker-scaffold07896-snap-gene-0.15,
maker-scaffold11999-snap-gene-0.6, g65225, g77614, g5628, g31804, g36152, g69063, maker-scaffold10972-snap-gene-0.6, g17587, g52557, g20997, g53845, g16081, g77695, maker-scaffold01846-augustus-gene-0.43, maker-scaffold04026-augustus-gene-0.13, maker-scaffold00324-snap-gene-1.19, maker-scaffold24584-snap-gene-0.3, g20456, g67059, snap_masked-scaffold01076-abinit-gene-0.25, g34620, g49161, g4328, maker-scaffold12591-augustus-gene-0.5,
maker-scaffold12392-snap-gene-0.7, maker-scaffold05342-augustus-gene-0.13, g15626, g42721, g18831, g80055, g71944, g67231, g23291, g23787, maker-scaffold01769-augustus-gene-0.43, augustus_masked-scaffold02819-abinit-gene-0.1, g46925, g33229, maker-scaffold01789-snap-gene-0.37, g30884, g54356, snap_masked-scaffold00121-abinit-gene-1.17, g1434, g46255, maker-scaffold03281-snap-gene-0.28, g5720, augustus_masked-scaffold09364-abinit-gene-0.1, maker-scaffold17915-augustus-gene-0.7, augustus_masked-scaffold04461-abinit-gene-0.0,
snap_masked-scaffold06342-abinit-gene-0.11, g24470, g70940, g43700, g13255, g68591, g59694, augustus_masked-scaffold30948-abinit-gene-0.0, g45452, maker-scaffold01814-augustus-gene-0.29, g53525, augustus_masked-scaffold05639-abinit-gene-0.2, g36515, g43320, g68665, augustus_masked-scaffold01441-abinit-gene-0.10, g30045, g18973, augustus_masked-scaffold19223-abinit-gene-0.1, g59860, g41467, maker-scaffold00111-augustus-gene-0.27, snap_masked-scaffold00565-abinit-gene-0.19, g65636, g25261,
maker-scaffold08478-augustus-gene-0.8, maker-scaffold09983-snap-gene-0.12, g10467, g45562, g4345, maker-scaffold00634-snap-gene-0.47, g67958, augustus_masked-scaffold00070-abinit-gene-1.12, g24761, g26039, snap_masked-scaffold00230-abinit-gene-1.23, g175, augustus_masked-scaffold06009-abinit-gene-0.2, g18579, g65837, maker-scaffold00475-augustus-gene-1.17, maker-scaffold01441-augustus-gene-0.28, g44570, g6018, maker-scaffold19306-snap-gene-0.3, g72007, g37937, g32822, g50579, g32330,
g34691, g47058, augustus_masked-scaffold19092-abinit-gene-0.0, g63009, g31865, g63378, augustus_masked-scaffold08279-abinit-gene-0.0, augustus_masked-scaffold22418-abinit-gene-0.0, augustus_masked-scaffold05238-abinit-gene-0.3, g4373, g19391, g8519, augustus_masked-scaffold04112-abinit-gene-0.6, maker-scaffold03375-augustus-gene-0.12, g16414, g71930, augustus_masked-scaffold18433-abinit-gene-0.0, g54144, g18003, g9304, augustus_masked-scaffold06039-abinit-gene-0.6, g64412, g68155, g35139, g19585,
g22549, maker-scaffold03265-snap-gene-0.29, g8567, maker-scaffold00703-augustus-gene-0.37, g19130, maker-scaffold08638-snap-gene-0.12, g5935, maker-scaffold00352-augustus-gene-0.34, maker-scaffold03082-augustus-gene-0.24, maker-scaffold04069-augustus-gene-0.11, maker-scaffold00598-augustus-gene-0.47, maker-scaffold05971-augustus-gene-0.10, augustus_masked-scaffold04408-abinit-gene-0.6, g5913, maker-scaffold00013-augustus-gene-1.49, maker-scaffold17191-augustus-gene-0.2, g45605, g65436, augustus_masked-scaffold14712-abinit-gene-0.0, g6714, maker-scaffold13426-snap-gene-0.10, maker-scaffold08451-snap-gene-0.10, g47774, g57511, g50503,
maker-scaffold06214-snap-gene-0.18, maker-scaffold00933-snap-gene-0.44, maker-scaffold13653-snap-gene-0.6, g34603, g52431, maker-scaffold00937-augustus-gene-0.30, g44756, g54855, g5920, g10447, g70080, g40765, g11032, g23044, g9874, g11682, g44835, maker-scaffold01424-augustus-gene-0.33, maker-scaffold00145-augustus-gene-1.19, g61144, maker-scaffold09200-augustus-gene-0.8, maker-scaffold07736-snap-gene-0.15, augustus_masked-scaffold00873-abinit-gene-0.3, augustus_masked-scaffold02017-abinit-gene-0.6, g39542,
g69257, maker-scaffold06514-snap-gene-0.10, g3621, g52942, g20495, g38843, g25154, g42744, g39103, g59949, augustus_masked-scaffold13853-abinit-gene-0.1, maker-scaffold02544-augustus-gene-0.20, g48666, maker-scaffold01795-snap-gene-0.38, g9909, g72448, maker-scaffold00196-augustus-gene-1.25, g47960, g21707, augustus_masked-scaffold02701-abinit-gene-0.2, maker-scaffold01756-snap-gene-0.31, g29376, maker-scaffold17569-snap-gene-0.4, maker-scaffold01079-snap-gene-0.44, maker-scaffold03128-snap-gene-0.16,
g15916, maker-scaffold00431-snap-gene-1.23, g34276, g20087, g74570, g46466, g37107, g33161, maker-scaffold02628-augustus-gene-0.24, maker-scaffold07390-snap-gene-0.6, g51977, g41874, g45937, g542, maker-scaffold04147-augustus-gene-0.18, maker-scaffold14878-augustus-gene-0.4, g43189, augustus_masked-scaffold01136-abinit-gene-0.9, g62425, maker-scaffold02332-augustus-gene-0.29, g37756, maker-scaffold19124-snap-gene-0.3, maker-scaffold01815-augustus-gene-0.26, g48092, g42735,
g66334, g67462, g35216, g30934, augustus_masked-scaffold04792-abinit-gene-0.2, g13588, maker-scaffold00834-snap-gene-0.38, augustus_masked-scaffold01849-abinit-gene-0.1, g35156, augustus_masked-scaffold01905-abinit-gene-0.0, g51273, maker-scaffold02693-snap-gene-0.37, g36183, g22035, g54652, augustus_masked-scaffold06359-abinit-gene-0.4, g51602, maker-scaffold00988-snap-gene-0.47, g31710, maker-scaffold08928-snap-gene-0.7, maker-scaffold25550-snap-gene-0.2, augustus_masked-scaffold00985-abinit-gene-0.5, g66026, maker-scaffold01926-snap-gene-0.30, g48959,
augustus_masked-scaffold01963-abinit-gene-0.12, augustus_masked-scaffold04799-abinit-gene-0.1, maker-scaffold02405-augustus-gene-0.21, g1685, maker-scaffold06593-snap-gene-0.25, maker-scaffold01933-snap-gene-0.26, g78681, maker-scaffold28028-augustus-gene-0.2, maker-scaffold03815-snap-gene-0.28, maker-scaffold03280-augustus-gene-0.36, maker-scaffold03409-snap-gene-0.17, augustus_masked-scaffold00819-abinit-gene-0.11, maker-scaffold21542-snap-gene-0.3, g43377, g58887, g26878, g36236, maker-scaffold16915-augustus-gene-0.5, g55347, g60609, maker-scaffold04938-snap-gene-0.14, augustus_masked-scaffold11781-abinit-gene-0.2, maker-scaffold12948-augustus-gene-0.11, maker-scaffold04411-augustus-gene-0.15, g17044,
g67722, g27371, g10250, g16295, g51035, g34729, g54601, g51955, g31069, g50677, g55835, maker-scaffold02331-snap-gene-0.37, maker-scaffold04252-augustus-gene-0.10, maker-scaffold01147-augustus-gene-0.29, augustus_masked-scaffold00821-abinit-gene-0.6, g55409, g70046, g62167, maker-scaffold07199-augustus-gene-0.13, g36843, g15607, g28596, g33044, snap_masked-scaffold06140-abinit-gene-0.9, g27672,
maker-scaffold06234-augustus-gene-0.11, augustus_masked-scaffold19407-abinit-gene-0.0, g56475, g40707, maker-scaffold18129-snap-gene-0.4, g45473, maker-scaffold04294-augustus-gene-0.16, g41289, maker-scaffold00658-augustus-gene-0.44, maker-scaffold00280-augustus-gene-0.25, g54728, g45680, maker-scaffold04026-snap-gene-0.15, augustus_masked-scaffold18910-abinit-gene-0.1, g42166, augustus_masked-scaffold03182-abinit-gene-0.0, g57950, g7122, g61902, g5588, maker-scaffold02762-snap-gene-0.26, g51723, g31370, g12884, maker-scaffold08010-augustus-gene-0.12,
g15769, g5711, maker-scaffold09273-augustus-gene-0.2, g58840, maker-scaffold06011-snap-gene-0.13, augustus_masked-scaffold16355-abinit-gene-0.0, g68978, g52840, g23798, maker-scaffold20461-snap-gene-0.5, maker-scaffold08217-augustus-gene-0.6, snap_masked-scaffold04137-abinit-gene-0.7, g38855, maker-scaffold02568-snap-gene-0.39, g53383, g58607, g54565, g59751, g1716, g17438, maker-scaffold00268-snap-gene-0.41, maker-scaffold18112-snap-gene-0.7, augustus_masked-scaffold08801-abinit-gene-0.0, g14224, maker-scaffold24847-augustus-gene-0.2,
g40480, g14496, g70901, g37141, g55155, maker-scaffold10662-snap-gene-0.12, g27129, snap_masked-scaffold03450-abinit-gene-0.17, g5078, g28045, g1104, g30601, g67088, g73425, maker-scaffold13781-augustus-gene-0.6, g9292, maker-scaffold18409-augustus-gene-0.5, maker-scaffold03263-augustus-gene-0.8, g58365, maker-scaffold13802-augustus-gene-0.11, augustus_masked-scaffold06995-abinit-gene-0.2, g10665, maker-scaffold04341-snap-gene-0.22, g70723, g62907,
g43444, g15822, snap_masked-scaffold16929-abinit-gene-0.2, augustus_masked-scaffold04746-abinit-gene-0.4, g156, maker-scaffold05863-augustus-gene-0.15, g35837, g57472, maker-scaffold01254-snap-gene-0.36, g17904, maker-scaffold01438-augustus-gene-0.23, g39162, g25408, g62523, g37232, g16821, g12975, g52592, maker-scaffold19750-snap-gene-0.2, maker-scaffold02676-augustus-gene-0.33, g12042, g21524, g31322, g55052, g73200,
augustus_masked-scaffold13194-abinit-gene-0.0, g46435, g41054, g22739, maker-scaffold14612-augustus-gene-0.4, g10366, maker-scaffold00073-augustus-gene-0.22, snap_masked-scaffold10807-abinit-gene-0.5, maker-scaffold20867-snap-gene-0.5, g38238, g31545, maker-scaffold07234-snap-gene-0.17, g36958, g35550, augustus_masked-scaffold10583-abinit-gene-0.1, g17208, g36903, g26744, g39952, maker-scaffold01149-snap-gene-0.53, g47206, g78485, g47043, g57548, maker-scaffold05261-augustus-gene-0.15,
g55448, g45699, g50842, g28808, maker-scaffold07614-augustus-gene-0.14, augustus_masked-scaffold02105-abinit-gene-0.8, g17841, g34175, g42971, g29164, g31038, g7451, maker-scaffold00640-snap-gene-0.55, augustus_masked-scaffold02028-abinit-gene-0.3, g36833, g42244, g53603, g45156, maker-scaffold01193-augustus-gene-0.37, g6161, g29848, g43778, g17183, augustus_masked-scaffold01817-abinit-gene-0.9, g4698,
g62391, maker-scaffold02501-augustus-gene-0.37, g13348, maker-scaffold02020-augustus-gene-0.25, g16481, g17329, g24903, maker-scaffold01597-augustus-gene-0.48, g19464, g57913, g65473, g59195, g60798, g32794, maker-scaffold06345-augustus-gene-0.12, g49023, g1259, maker-scaffold16060-snap-gene-0.7, g39994, augustus_masked-scaffold01281-abinit-gene-0.4, g49865, g9360, maker-scaffold00229-snap-gene-1.29, g66964, g21620,
g15814, g46967, g5710, augustus_masked-scaffold04653-abinit-gene-0.6, maker-scaffold10692-snap-gene-0.12, g49076, g44044, g26449, maker-scaffold00443-augustus-gene-1.22, g72306, g52587, snap_masked-scaffold05459-abinit-gene-0.13, g16517, g45855, maker-scaffold05371-augustus-gene-0.12, maker-scaffold03577-snap-gene-0.25, maker-scaffold03333-augustus-gene-0.9, g4232, g73961, g51540, g28938, g40497, g20212, maker-scaffold26363-snap-gene-0.3, g50421,
maker-scaffold32092-augustus-gene-0.2, maker-scaffold07397-snap-gene-0.5, g40557, g9321, maker-scaffold01431-augustus-gene-0.23, g56854, maker-scaffold15831-snap-gene-0.7, g24287, maker-scaffold11357-augustus-gene-0.6, g54369, g26123, maker-scaffold10313-augustus-gene-0.4, g44708, g839, g2264, g22792, augustus_masked-scaffold31718-abinit-gene-0.0, maker-scaffold03941-snap-gene-0.30, g14363, g29071, maker-scaffold06975-augustus-gene-0.10, maker-scaffold00563-augustus-gene-1.10, g32123, augustus_masked-scaffold03543-abinit-gene-0.1, g35323,
g65708, g48315, g57092, maker-scaffold13214-snap-gene-0.7, snap_masked-scaffold11489-abinit-gene-0.2, g32027, maker-scaffold05778-augustus-gene-0.13, g32088, maker-scaffold02417-augustus-gene-0.21, g41504, g65669, maker-scaffold15127-augustus-gene-0.5, augustus_masked-scaffold29619-abinit-gene-0.0, maker-scaffold04276-snap-gene-0.25, augustus_masked-scaffold00431-abinit-gene-0.2, g47495, g57508, g22852, g25522, maker-scaffold08436-augustus-gene-0.17, g2833, g65820, g63845, snap_masked-scaffold20313-abinit-gene-0.1, g44026,
g15507, g41985, g44433, augustus_masked-scaffold09421-abinit-gene-0.2, augustus_masked-scaffold00085-abinit-gene-0.12, maker-scaffold06796-augustus-gene-0.12, augustus_masked-scaffold00490-abinit-gene-0.3, g57697, g49759, g37894, maker-scaffold14184-snap-gene-0.3, g61090, g68361, g9333, g17887, g67534, g26097, g58762, g25489, g29032, g41275, g1327, g55178, maker-scaffold08738-snap-gene-0.8, g53866,
g8971, g34675, snap_masked-scaffold10234-abinit-gene-0.6, g49374, maker-scaffold20184-snap-gene-0.5, augustus_masked-scaffold01308-abinit-gene-0.7, g39645, snap_masked-scaffold08282-abinit-gene-0.2, g49490, g56780, g56679, maker-scaffold01531-augustus-gene-0.30, maker-scaffold00414-snap-gene-0.36, maker-scaffold19007-augustus-gene-0.4, g30006, g11785, g37638, g5399, g20834, g17994, g40011, augustus_masked-scaffold12818-abinit-gene-0.1, g14896, g5838, maker-scaffold04308-snap-gene-0.19,
maker-scaffold02326-snap-gene-0.23, g6137, maker-scaffold04634-augustus-gene-0.15, g35246, g78671, augustus_masked-scaffold04872-abinit-gene-0.0, g44879, g28540, snap_masked-scaffold10783-abinit-gene-0.5, maker-scaffold03085-augustus-gene-0.18, g6042, g57816, g64121, augustus_masked-scaffold00065-abinit-gene-1.2, g34905, g59781, g7897, g17946, g15383, g8520, maker-scaffold21580-augustus-gene-0.2, maker-scaffold01590-augustus-gene-0.40, g75191, g68537, g37707,
g43289, g31745, g30199, g19882, g32870, maker-scaffold01769-snap-gene-0.49, g61025, g9660, g26509, maker-scaffold00307-snap-gene-0.44, g34268, g62898, maker-scaffold00098-snap-gene-0.34, g13735, g31144, g17792, maker-scaffold09210-snap-gene-0.9, maker-scaffold03953-augustus-gene-0.14, g71360, g5446, g76878, maker-scaffold11782-augustus-gene-0.3, maker-scaffold01178-augustus-gene-0.34, g64572, g13331,
g58892, g40239, g41350, g37411, g31757, g66080, g64656, g7317, maker-scaffold12744-snap-gene-0.7, maker-scaffold04212-augustus-gene-0.25, augustus_masked-scaffold02423-abinit-gene-0.3, augustus_masked-scaffold00763-abinit-gene-0.13, g17374, g61648, maker-scaffold07548-augustus-gene-0.11, g19025, g33770, maker-scaffold11002-snap-gene-0.9, g68366, g5605, g53480, g14527, g46411, g43514, g56600,
g31398, augustus_masked-scaffold10719-abinit-gene-0.0, g27158, augustus_masked-scaffold00579-abinit-gene-1.3, maker-scaffold04175-snap-gene-0.22, g1280, maker-scaffold12071-augustus-gene-0.9, g18696, g58872, g27504, g321, g55951, g24968, maker-scaffold33738-snap-gene-0.3, g34992, augustus_masked-scaffold07862-abinit-gene-0.1, g13839, maker-scaffold00392-snap-gene-1.27, maker-scaffold12038-augustus-gene-0.8, maker-scaffold11273-snap-gene-0.7, g42819, maker-scaffold03000-augustus-gene-0.21, g19661, g31829, g77328,
augustus_masked-scaffold00051-abinit-gene-1.0, g68070, g59871, g12373, g14550, g3081, g58496, g32450, maker-scaffold14873-snap-gene-0.5, g79920, maker-scaffold00529-augustus-gene-0.24, g37922, g5398, maker-scaffold06483-augustus-gene-0.11, augustus_masked-scaffold03265-abinit-gene-0.0, g2495, g7858, maker-scaffold02129-augustus-gene-0.20, g49021, g15713, maker-scaffold17066-augustus-gene-0.2, maker-scaffold02069-augustus-gene-0.14, g29682, maker-scaffold02606-snap-gene-0.35, maker-scaffold01086-snap-gene-0.28,
maker-scaffold04577-snap-gene-0.13, g17202, g7937, g9361, g30865, g62619, g66747, g55419, maker-scaffold02062-augustus-gene-0.31, maker-scaffold04652-augustus-gene-0.17, g2187, augustus_masked-scaffold03152-abinit-gene-0.1, maker-scaffold05870-snap-gene-0.14, maker-scaffold01472-augustus-gene-0.41, maker-scaffold05348-snap-gene-0.12, g59348, g44854, maker-scaffold02816-snap-gene-0.22, maker-scaffold10592-augustus-gene-0.8, g13745, g24365, g59849, g54138, g73909, augustus_masked-scaffold21451-abinit-gene-0.0,
g69759, g16075, g51605, augustus_masked-scaffold02947-abinit-gene-0.7, maker-scaffold09255-augustus-gene-0.14, g68099, augustus_masked-scaffold09852-abinit-gene-0.0, g62113, g3500, g46695, augustus_masked-scaffold35720-abinit-gene-0.0, g58873, g16144, g66304, g73326, g57088, g62841, g70628, g18676, snap_masked-scaffold09794-abinit-gene-0.3, g30818, maker-scaffold02275-augustus-gene-0.14, augustus_masked-scaffold06192-abinit-gene-0.1, g62708, maker-scaffold04041-snap-gene-0.21,
maker-scaffold07049-snap-gene-0.16, maker-scaffold00226-snap-gene-1.26, augustus_masked-scaffold19405-abinit-gene-0.1, g4043, g43708, maker-scaffold00213-snap-gene-1.28, maker-scaffold16926-snap-gene-0.3, g56116, g15823, g51952, g8470, g61038, snap_masked-scaffold00448-abinit-gene-0.39, g24302, g29098, g52624, g2951, g69466, g35745, maker-scaffold03065-snap-gene-0.20, g32829, g33586, g1610, g38838, maker-scaffold00293-augustus-gene-1.10,
maker-scaffold05284-snap-gene-0.20, maker-scaffold11745-snap-gene-0.4, g9309, g50151, g16852, augustus_masked-scaffold00210-abinit-gene-1.0, maker-scaffold02260-snap-gene-0.29, g58314, maker-scaffold08329-snap-gene-0.16, g5504, maker-scaffold02071-snap-gene-0.36, g67409, augustus_masked-scaffold07218-abinit-gene-0.7, g39395, augustus_masked-scaffold00047-abinit-gene-0.2, g69541, maker-scaffold04331-snap-gene-0.25, snap_masked-scaffold03156-abinit-gene-0.21, g27812, maker-scaffold06679-augustus-gene-0.16, g43712, g52287, maker-scaffold05270-snap-gene-0.16, maker-scaffold01502-snap-gene-0.34, g6590,
g68164, maker-scaffold33459-snap-gene-0.4, maker-scaffold01677-snap-gene-0.34, g50064, g21325, augustus_masked-scaffold01881-abinit-gene-0.0, maker-scaffold00580-snap-gene-0.33, g37985, g61911, snap_masked-scaffold07666-abinit-gene-0.9, maker-scaffold08072-augustus-gene-0.12, maker-scaffold02581-augustus-gene-0.30, g9025, maker-scaffold12240-snap-gene-0.5, maker-scaffold01277-snap-gene-0.25, maker-scaffold00604-augustus-gene-0.39, g25413, maker-scaffold06876-augustus-gene-0.8, g31790, augustus_masked-scaffold03989-abinit-gene-0.2, g48003, maker-scaffold06940-snap-gene-0.8, maker-scaffold39913-augustus-gene-0.2, g26163, augustus_masked-scaffold25109-abinit-gene-0.0,
maker-scaffold16957-augustus-gene-0.4, g41844, maker-scaffold08567-snap-gene-0.6, g32828, g56990, g39575, g53129, maker-scaffold00669-augustus-gene-0.36, g67836, maker-scaffold02026-snap-gene-0.22, g7933, augustus_masked-scaffold06506-abinit-gene-0.4, g5876, g49031, g20513, maker-scaffold08003-augustus-gene-0.12, g32816, g55587, g5042, maker-scaffold05367-augustus-gene-0.12, g78927, g21731, snap_masked-scaffold01524-abinit-gene-0.22, g1292, g62753,
maker-scaffold04157-augustus-gene-0.14, g68525, maker-scaffold05153-augustus-gene-0.11, g55379, maker-scaffold01663-augustus-gene-0.29, g12871, maker-scaffold06485-snap-gene-0.18, g6336, g12290, g29120, g54242, maker-scaffold05694-snap-gene-0.20, augustus_masked-scaffold02592-abinit-gene-0.2, maker-scaffold01353-augustus-gene-0.37, g49009, g9464, g27488, g11604, maker-scaffold00694-snap-gene-0.64, maker-scaffold05224-augustus-gene-0.17, g63586, maker-scaffold07037-snap-gene-0.9, maker-scaffold00673-augustus-gene-0.32, maker-scaffold19348-snap-gene-0.6, g58609
